One subsystem of AGORA2 Auritidibacter ignavus IMMIB L 1656, a genome-scale metabolic model of Auritidibacter ignavus IMMIB L 1656, version 2.01: 5 reactions and 6 genes.

1. Propanoate:CoA ligase (AMP-forming) irreversible
   ATP + H+ + Propionate -> Propinol adenylate + Diphosphate  (cytosol)
   Genes: Auritidibacter_ignavus_IMMIB_L_1656__.RAST.CDS.1670 or Auritidibacter_ignavus_IMMIB_L_1656__.RAST.CDS.1667 or Auritidibacter_ignavus_IMMIB_L_1656__.RAST.CDS.763 or Auritidibacter_ignavus_IMMIB_L_1656__.RAST.CDS.1039

2. Propinol Adenylate:Coa Ligase (AMP-Forming) Ec:6.2.1.17 Ec:6.2.1.1
   Propinol adenylate + CoA <-> AMP + H+ + Propanoyl-CoA  (cytosol)
   Genes: Auritidibacter_ignavus_IMMIB_L_1656__.RAST.CDS.1667 or Auritidibacter_ignavus_IMMIB_L_1656__.RAST.CDS.1670 or Auritidibacter_ignavus_IMMIB_L_1656__.RAST.CDS.1039 or Auritidibacter_ignavus_IMMIB_L_1656__.RAST.CDS.763
   MetaNetX MNXR5630

3. ATP:(R)-Glycerate 3-Phosphotransferase Ec:2.7.1.31
   ATP + D-glycerate -> 3-Phospho-D-glycerate + ADP + H+  (cytosol)
   Genes: Auritidibacter_ignavus_IMMIB_L_1656__.RAST.CDS.2076
   MetaNetX MNXR2756

4. Isocitrate:NADP+ Oxidoreductase (Decarboxylating) Ec:1.1.1.42
   Isocitrate + NADP+ <-> oxalatosuccinate(3-) + H+ + NADPH  (cytosol)
   Genes: Auritidibacter_ignavus_IMMIB_L_1656__.RAST.CDS.733
   KEGG R01899; MetaNetX MNXR105340

5. Oxalosuccinate:NADP+ Oxidoreductase (Decarboxylating) Ec:1.1.1.42
   oxalatosuccinate(3-) + H+ -> 2-Oxoglutarate + CO2  (cytosol)
   Genes: Auritidibacter_ignavus_IMMIB_L_1656__.RAST.CDS.733
   KEGG R00268; MetaNetX MNXR105305

Subsystem: Unassigned